# Cell wall organisation > cell wall proteins > hydroxyproline-rich glycoprotein activities > arabinogalactan-protein activities > Fasciclin-type arabinogalactan protein activities > Fasciclin-type arabinogalactan protein *(FLA7)

Organism: Solanum tuberosum
Source: MapMan bin assignment (Mercator4 v7, UniTato)

Genes assigned to this bin (2):
- Soltu.DM.07G016150
- Soltu.DM.12G023720

Identifier: 21.4.1.1.2.3
Parent bin: Cell wall organisation > cell wall proteins > hydroxyproline-rich glycoprotein activities > arabinogalactan-protein activities > Fasciclin-type arabinogalactan protein activities
